MapMan bin: Protein biosynthesis > ribosome biogenesis > rRNA biosynthesis > rRNA transcription
Species: Chenopodium quinoa
Database: MapMan bin assignment (PLAZA 5.0)
Identifier: 17.1.1.1
Parent bin: Protein biosynthesis > ribosome biogenesis > rRNA biosynthesis
Child terms with annotated genes: Protein biosynthesis > ribosome biogenesis > rRNA biosynthesis > rRNA transcription > rDNA transcriptional regulator (NOF1) (2); Protein biosynthesis > ribosome biogenesis > rRNA biosynthesis > rRNA transcription > rDNA transcriptional regulator (MAS2) (2)

Protein biosynthesis > ribosome biogenesis > rRNA biosynthesis > rRNA transcription > rDNA transcriptional regulator (NOF1) (2):
AUR62014975, LOC110704396

Protein biosynthesis > ribosome biogenesis > rRNA biosynthesis > rRNA transcription > rDNA transcriptional regulator (MAS2) (2):
AUR62003538 AUR62017852
